Selenocysteinyl-tRNA(Sec) biosynthesis in Microbacterium protaetiae

Class: Aminoacyl-tRNA biosynthesis. Proteins placed by automatic annotation (unreviewed entries).

Sub-pathway: L-seryl-tRNA(Sec) from L-serine and tRNA(Sec)
Step 1 of 1: serine--tRNA ligase (EC 6.1.1.11). Genes: serS (ET475_09905, A0A4P6EGH7)
  tRNA(Sec) + L-serine + ATP = L-seryl-tRNA(Sec) + AMP + diphosphate + H(+) [RHEA:42580]
  tRNA(Ser) + L-serine + ATP = L-seryl-tRNA(Ser) + AMP + diphosphate + H(+) [RHEA:12292]
